Chlorella Ohadii GEM (fayazsoleymani/c_ohadii_GEM): L-homomethionine biosynthesis
Organism: Chlorella ohadii
3 reactions and 6 genes.
The model file names no subsystems; reactions are grouped by the subsystem or pathway that their identifiers have in BiGG, VMH, KEGG or MetaCyc, so a group may be only a fragment of its pathway.

reaction | equation | compartment | EC | gene rule | PMID
R15-RXN: methionine-oxo-acid transaminase;methionine-glutamine aminotransferase;methionine transaminase | 2-Oxo-carboxylates [cytoplasm] + L-methionine [cytoplasm] + 1.57309e-05 prot_KAI7845979.1 [0] => 4-(methylsulfanyl)-2-oxobutanoate [cytoplasm] + Amino-Acids-20 [cytoplasm] | several | 2.6.1.88 | KAI7841270.1 | -
arm_RXN-2202: 2-(2'-methylthio)ethylmalate synthase | acetyl-CoA [cytoplasm] + 4-(methylsulfanyl)-2-oxobutanoate [cytoplasm] + H2O [cytoplasm] => pmet_RXN-2202 [0] | several | 2.3.3.17 | KAI7837049.1 or KAI7837050.1 or KAI7837048.1 or KAI7845120.1 | -
RXN-2204: 3-(2'-methylthio)ethylmalate oxidoreductase (decarboxylating) | NAD+ + 3-[(2'-methylsulfanyl)ethyl]malate => 2-[2-(methylsulfanyl)ethyl]-3-oxobutanedioate + H+ + NADH | mitochondrion | - | KAI7839151.1 | -